Alternate Carbon Metabolism in Pseudoxanthomonas dokdonensis DSM 21858
Subsystem of EMBL GEMs Pseudoxanthomonas dokdonensis DSM 21858, a genome-scale metabolic model of Pseudoxanthomonas dokdonensis DSM 21858. It holds 61 reactions and 47 genes.
The model file names no subsystems; reactions are grouped by the subsystem or pathway that their identifiers have in BiGG, VMH, KEGG or MetaCyc, so a group may be only a fragment of its pathway.

1. Arabinose-5-phosphate isomerase (A5PISO), EC 5.3.1.13
   D-Ribulose 5-phosphate <=> D-Arabinose 5-phosphate  (cytosol)
   Genes: WP_057660291.1

2. N-acetylmuramate 6-phosphate hydrolase (ACM6PH), EC 4.2.1.126
   N-acetylmuramate 6-phosphate + H2O => N-Acetyl-D-glucosamine 6-phosphate + D-Lactate  (cytosol)

3. N-acetylglucosamine-6-phosphate deacetylase (AGDC), EC 3.5.1.25
   N-Acetyl-D-glucosamine 6-phosphate + H2O => Acetate + D-Glucosamine 6-phosphate  (cytosol)
   Genes: WP_057660639.1

4. Adenosine hydrolase (ADNUC), EC 3.2.2.8
   Adenosine + H2O => Adenine + D-Ribose  (cytosol)
   Genes: WP_057657976.1

5. Ribokinase (RBK), EC 2.7.1.15
   ATP + D-Ribose => ADP + H+ + Alpha-D-Ribose 5-phosphate  (cytosol)
   Genes: WP_057658055.1

6. Phosphopentomutase (PPM), EC 5.4.2, 5.4.2.2, 5.4.2.7
   Alpha-D-Ribose 1-phosphate <=> Alpha-D-Ribose 5-phosphate  (cytosol)
   Genes: WP_057658319.1

7. Alcohol dehydrogenase (methanol) (ALCD1), EC 1.1.1.244
   Methanol + Nicotinamide adenine dinucleotide <=> Formaldehyde + H+ + Nicotinamide adenine dinucleotide - reduced  (cytosol)
   Genes: WP_057657654.1

8. Alcohol dehydrogenase (glycerol) (ALCD19), EC 1.1.1.72
   D-Glyceraldehyde + H+ + Nicotinamide adenine dinucleotide - reduced <=> Glycerol + Nicotinamide adenine dinucleotide  (cytosol)
   Genes: WP_057660667.1

9. Aldehyde dehydrogenase (acetaldehyde, NAD) (ALDD2x), EC 1.2.1.5
   Acetaldehyde + H2O + Nicotinamide adenine dinucleotide => Acetate + 2 H+ + Nicotinamide adenine dinucleotide - reduced  (cytosol)
   Genes: WP_057657216.1

10. Allantoate amidohydrolase (ALLTAMH), EC 3.5.3.9
   Allantoate + 2 H+ + 2 H2O => CO2 + 2 Ammonium + (-)-Ureidoglycolate  (cytosol)

11. L-fucose isomerase (ARABDI), EC 5.3.1.3
   D Arabinose <=> D-Ribulose  (cytosol)
   Genes: WP_057659450.1

12. 3,5-cyclic-nucleotide phosphodiesterase (CDGUNPD)
   H2O + Cyclic diguanosine monophosphate => H+ + 5-Phosphoguanylyl(3->5)guanosine  (cytosol)
   Genes: WP_057657021.1 or WP_057657555.1 or WP_057657593.1 or WP_057659181.1 or WP_083487457.1 or WP_083487611.1

13. Cytidine hydrolase (CYTDH), EC 3.2.2.8
   Cytidine + H2O => Cytosine + D-Ribose  (cytosol)
   Genes: WP_057657976.1

14. D(-)-tartrate dehydratase (DTARTD), EC 4.2.1.81
   D-tartrate => H2O + Oxaloacetate  (cytosol)
   Genes: WP_057657005.1

15. 2-methylcitrate synthase (MCITS), EC 2.3.3.5
   H2O + Oxaloacetate + Propanoyl-CoA => 2-Methylcitrate + Coenzyme A + H+  (cytosol)
   Genes: WP_057660135.1

16. 2-methylcitrate dehydratase (MCITD), EC 4.2.1.79
   2-Methylcitrate => Cis-2-Methylaconitate + H2O  (cytosol)
   Genes: WP_057660158.1

17. 2-methylisocitrate dehydratase (MICITDr), EC 4.2.1.99
   Cis-2-Methylaconitate + H2O <=> Methylisocitrate  (cytosol)
   Genes: WP_057657560.1 or WP_057657563.1

18. Methylisocitrate lyase (MCITL2), EC 4.1.3.30
   Methylisocitrate <=> Pyruvate + Succinate  (cytosol)
   Genes: WP_057660134.1

19. Propanoyl-CoA: succinate CoA-transferase (PPCSCT), EC 2.8.3.1
   Propanoyl-CoA + Succinate => Propionate (n-C3:0) + Succinyl-CoA  (cytosol)
   Genes: WP_057656958.1

20. Acetate-CoA ligase (ADP-forming) (ACCOAL), EC 6.2.1.13
   ATP + Coenzyme A + Propionate (n-C3:0) => ADP + Phosphate + Propanoyl-CoA  (cytosol)
   Genes: WP_057659886.1 or WP_057660128.1

21. Fatty acid oxidation (Butanoyl-CoA ) (FAO4)
   Butanoyl-CoA + Flavin adenine dinucleotide oxidized + H2O + Nicotinamide adenine dinucleotide => Acetoacetyl-CoA + Flavin adenine dinucleotide reduced + H+ + Nicotinamide adenine dinucleotide - reduced  (cytosol)
   Genes: WP_057657183.1 and WP_057658072.1

22. Glycerol-3-phosphate dehydrogenase (NADP) (G3PD2), EC 1.1.1.94
   Glycerol 3-phosphate + Nicotinamide adenine dinucleotide phosphate <=> Dihydroxyacetone phosphate + H+ + Nicotinamide adenine dinucleotide phosphate - reduced  (cytosol)
   Genes: WP_057656643.1

23. Alkaline phosphatase (ALKP), EC 3.1.3.2
   Dihydroxyacetone phosphate + H2O => Dihydroxyacetone + Phosphate  (cytosol)
   Genes: WP_057660599.1

24. A-galactosidase (melibiose) (GALS3), EC 3.2.1.22
   H2O + Melibiose => D-Galactose + D-Glucose  (cytosol)
   Genes: WP_057656757.1

25. Galactokinase (GALKr), EC 2.7.1.6
   ATP + D-Galactose <=> ADP + Alpha-D-Galactose 1-phosphate + H+  (cytosol)

26. UDPglucose--hexose-1-phosphate uridylyltransferase (UGLT), EC 2.7.7.12
   Alpha-D-Galactose 1-phosphate + UDPglucose <=> D-Glucose 1-phosphate + UDPgalactose  (cytosol)

27. Phosphoglucomutase (PGMT), EC 5.4.2.5
   D-Glucose 1-phosphate <=> D-Glucose 6-phosphate  (cytosol)
   Genes: WP_057658319.1

28. UDPglucose 4-epimerase (UDPG4E), EC 5.1.3.2
   UDPglucose <=> UDPgalactose  (cytosol)
   Genes: WP_057658315.1 or WP_057658896.1

29. Xylose isomerase (XYLI2), EC 5.3.1.5
   D-Glucose <=> D-Fructose  (cytosol)
   Genes: WP_057659696.1

30. Hexokinase (D-fructose:ATP) (HEX7), EC 2.7.1.4
   ATP + D-Fructose => ADP + D-Fructose 6-phosphate + H+  (cytosol)
   Genes: WP_057657664.1

31. Glycolate oxidase (GLYCTO2)
   Glycolate + Ubiquinone-8 => Glyoxylate + Ubiquinol-8  (cytosol)

32. Gluconokinase (GNK), EC 2.7.1.12
   ATP + D-Gluconate => 6-Phospho-D-gluconate + ADP + H+  (cytosol)
   Genes: WP_057657827.1

33. Glucuronate isomerase (D-glucuronate) (GUI1), EC 5.3.1.12
   D-Glucuronate <=> D-Fructuronate  (cytosol)
   Genes: WP_057659708.1

34. Mannonate oxidoreductase (MANAO), EC 1.1.1.57
   D-Mannonate + Nicotinamide adenine dinucleotide <=> D-Fructuronate + H+ + Nicotinamide adenine dinucleotide - reduced  (cytosol)
   Genes: WP_057659705.1

35. Glucuronate isomerase (D-galacturonate) (GUI2), EC 5.3.1.12
   D-Galacturonate <=> D-Tagaturonate  (cytosol)
   Genes: WP_057659708.1

36. Hexokinase (D-mannose:ATP) (HEX4), EC 2.7.1.7
   ATP + D-Mannose => ADP + H+ + D-Mannose 6-phosphate  (cytosol)

37. Phosphomannomutase (PMANM), EC 5.4.2.8
   D-Mannose 1-phosphate <=> D-Mannose 6-phosphate  (cytosol)
   Genes: WP_057656784.1 or WP_057658319.1

38. Hydroxypyruvate reductase (NADH) (HPYRRx), EC 1.1.1.81
   H+ + Hydroxypyruvate + Nicotinamide adenine dinucleotide - reduced => (R)-Glycerate + Nicotinamide adenine dinucleotide  (cytosol)
   Genes: WP_057658821.1

39. Hydroxypyruvate reductase (NADPH) (HPYRRy), EC 1.1.1.81
   H+ + Hydroxypyruvate + Nicotinamide adenine dinucleotide phosphate - reduced => (R)-Glycerate + Nicotinamide adenine dinucleotide phosphate  (cytosol)
   Genes: WP_057658821.1

40. Ketoinositol reductase (INOSR)
   Myo-Inositol + Nicotinamide adenine dinucleotide phosphate <=> H+ + Nicotinamide adenine dinucleotide phosphate - reduced + 2-Inosose  (cytosol)
   Genes: WP_057657847.1

41. B-galactosidase (LACZ), EC 3.2.1.23
   H2O + Lactose => D-Galactose + D-Glucose  (cytosol)
   Genes: WP_083487859.1

42. B-galactosidase (LACZpp), EC 3.2.1.23
   H2O + Lactose => D-Galactose + D-Glucose  (periplasm)
   Genes: WP_083487859.1

43. Lactaldehyde dehydrogenase (LCADi), EC 1.2.1.22
   H2O + L-Lactaldehyde + Nicotinamide adenine dinucleotide => 2 H+ + L-Lactate + Nicotinamide adenine dinucleotide - reduced  (cytosol)
   Genes: WP_057660667.1

44. Lacaldehyde reductase (S-propane-1,2-diol forming) (LCARS), EC 1.1.1.77
   H+ + L-Lactaldehyde + Nicotinamide adenine dinucleotide - reduced <=> (S)-Propane-1,2-diol + Nicotinamide adenine dinucleotide  (cytosol)

45. Maltodextrin glucosidase (maltoheptaose) (MLTG5), EC 3.2.1.20
   H2O + Maltoheptaose => D-Glucose + Maltohexaose  (cytosol)
   Genes: WP_057657228.1

46. Maltodextrin glucosidase (maltohexaose) (MLTG4), EC 3.2.1.20
   H2O + Maltohexaose => D-Glucose + Maltopentaose  (cytosol)
   Genes: WP_057657228.1

47. Maltodextrin glucosidase (maltopentaose) (MLTG3), EC 3.2.1.74
   H2O + Maltopentaose => D-Glucose + Maltotetraose  (cytosol)
   Genes: WP_057657228.1

48. Maltodextrin glucosidase (maltotetraose) (MLTG2)
   H2O + Maltotetraose => D-Glucose + Maltotriose  (cytosol)
   Genes: WP_057657228.1

49. Maltodextrin glucosidase (maltotriose) (MLTG1), EC 3.2.1.20
   H2O + Maltotriose => D-Glucose + Maltose  (cytosol)
   Genes: WP_057657228.1

50. D-mannonate hydrolyase (MNNH), EC 4.2.1.8
   D-Mannonate => 2-Dehydro-3-deoxy-D-gluconate + H2O  (cytosol)

51. 2-dehydro-3-deoxygluconokinase (DDGLK), EC 2.7.1.45
   2-Dehydro-3-deoxy-D-gluconate + ATP => 2-Dehydro-3-deoxy-D-gluconate 6-phosphate + ADP + H+  (cytosol)
   Genes: WP_057658247.1

52. 2-oxopent-4-enoate hydratase (OP4ENH), EC 4.2.1.80
   H2O + 2-Oxopent-4-enoate => 4-Hydroxy-2-oxopentanoate  (cytosol)
   Genes: WP_057659530.1

53. Sucrose hydrolyzing enzyme (SUCR), EC 3.2.1.48
   H2O + Sucrose => D-Fructose + D-Glucose  (cytosol)
   Genes: WP_057657228.1

54. Uridine hydrolase (URIH), EC 3.2.2.3
   H2O + Uridine => D-Ribose + Uracil  (cytosol)
   Genes: WP_057657976.1

55. 3-methyl-2-oxopentanoate dehydrogenase (ferredoxin) (VOR3b)
   (S)-3-Methyl-2-oxopentanoate + Coenzyme A + Ferredoxin (oxidized form 4:2) <=> CO2 + H+ + 2-Methylbutanoyl-CoA + Ferredoxin (reduced form 4:2)  (cytosol)

56. Xylose isomerase (XYLI1), EC 5.3.1.5
   D-Xylose <=> D-Xylulose  (cytosol)
   Genes: WP_057659696.1

57. Xylulokinase (XYLK), EC 2.7.1.17
   ATP + D-Xylulose => ADP + H+ + D-Xylulose 5-phosphate  (cytosol)
   Genes: WP_057659693.1

58. Gamma-glutamyl-gamma aminobutyric acid dehydrogenase (GGGABADr), EC 1.2.1.-
   Gamma-glutamyl-gamma-butyraldehyde + H2O + Nicotinamide adenine dinucleotide phosphate <=> Gamma-glutamyl-gamma aminobutyric acid + 2 H+ + Nicotinamide adenine dinucleotide phosphate - reduced  (cytosol)

59. Gamma-glutamyl-gamma-aminobutyric acid hydrolase (GGGABAH), EC 3.5.1.94
   Gamma-glutamyl-gamma aminobutyric acid + H2O => 4-Aminobutanoate + L-Glutamate  (cytosol)
   Genes: WP_057658173.1

60. Gamma glutamyl putrescine synthase (GGPTRCS), EC 6.3.1.11
   ATP + L-Glutamate + Putrescine => ADP + Gamma-glutamyl-putrescine + H+ + Phosphate  (cytosol)
   Genes: WP_057658174.1

61. Gamma glutamyl putrescine oxidase (GGPTRCO)
   Gamma-glutamyl-putrescine + H2O + O2 => Gamma-glutamyl-gamma-butyraldehyde + Hydrogen peroxide + Ammonium  (cytosol)
   Genes: WP_057658175.1